Pantothenate and CoA biosynthesis in Photobacterium phosphoreum
Subsystem of Photobacterium_phosphoreum_S39_bc34_testmultiplegenomes (TheMEMOLab/SalmonMicrobialGenomeAtlas_SMGA), a genome-scale metabolic model of Photobacterium phosphoreum. It holds 13 reactions and 9 genes.
The model file names no subsystems; reactions are grouped by the subsystem or pathway that their identifiers have in BiGG, VMH, KEGG or MetaCyc, so a group may be only a fragment of its pathway.

1. Pantoate NADP plus 2 oxidoreductase (R_rxn01790), EC 1.1.1.169
   NADP+ + pant_R <=> H+ + NADPH + 2-Dehydropantoate  (cytosol)
   Genes: Photobacterium_phosphoreum_S39_bc34__testmultiplegenomes.RAST.CDS.1193

2. 5 10 Methylenetetrahydrofolate 3 methyl 2 oxobutanoate hydroxymethyltransferase (R_rxn00912), EC 2.1.2.11
   H2O + 5,10-Methylenetetrahydrofolate + 3-Methyl-2-oxobutanoate <=> 5,6,7,8-Tetrahydrofolate + 2-Dehydropantoate  (cytosol)
   Genes: Photobacterium_phosphoreum_S39_bc34__testmultiplegenomes.RAST.CDS.2248

3. ATP pantothenate 4 phosphotransferase (R_rxn02128), EC 2.7.1.33, 2.7.1.34
   ATP + Pantetheine => H+ + ADP + Pantetheine 4'-phosphate  (cytosol)
   Genes: Photobacterium_phosphoreum_S39_bc34__testmultiplegenomes.RAST.CDS.1691

4. ATP pantetheine 4 phosphate adenylyltransferase (R_rxn02175), EC 2.7.7.3
   ATP + Pantetheine 4'-phosphate => Diphosphate + Dephospho-CoA  (cytosol)
   Genes: Photobacterium_phosphoreum_S39_bc34__testmultiplegenomes.RAST.CDS.1996

5. ATP dephospho CoA 3 phosphotransferase (R_rxn00100), EC 2.7.1.24
   ATP + Dephospho-CoA => H+ + ADP + CoA  (cytosol)
   Genes: Photobacterium_phosphoreum_S39_bc34__testmultiplegenomes.RAST.CDS.2223

6. 2 3 Dihydroxy 3 methylbutanoate NADP plus oxidoreductase isomerizing (R_rxn02186), EC 1.1.1.86
   H+ + NADPH + alac_S <=> NADP+ + (R)-2,3-Dihydroxy-3-methylbutanoate  (cytosol)
   Genes: Photobacterium_phosphoreum_S39_bc34__testmultiplegenomes.RAST.CDS.1873

7. 2 3 Dihydroxy 3 methylbutanoate hydro lyase (R_rxn00898), EC 4.2.1.9
   (R)-2,3-Dihydroxy-3-methylbutanoate => H2O + 3-Methyl-2-oxobutanoate  (cytosol)
   Genes: Photobacterium_phosphoreum_S39_bc34__testmultiplegenomes.RAST.CDS.1818

8. ATP pantothenate 4 phosphotransferase (R_rxn03047), EC 2.7.1.33
   ATP + N-[(R)-pantothenoyl]-L-cysteinate => H+ + ADP + N-((R)-4-Phosphopantothenoyl)-L-cysteine  (cytosol)
   Genes: Photobacterium_phosphoreum_S39_bc34__testmultiplegenomes.RAST.CDS.1691

9. N R 4 Phosphopantothenoyl L cysteine carboxy lyase (R_rxn02341), EC 4.1.1.36
   H+ + N-((R)-4-Phosphopantothenoyl)-L-cysteine => CO2 + Pantetheine 4'-phosphate  (cytosol)
   Genes: Photobacterium_phosphoreum_S39_bc34__testmultiplegenomes.RAST.CDS.1989

10. CoA apo acyl carrier protein pantetheinephosphotransferase (R_rxn06023), EC 2.7.8.-, 2.7.8.7
   CoA + Apoprotein <=> Adenosine 3',5'-bisphosphate + ACP  (cytosol)
   Genes: Photobacterium_phosphoreum_S39_bc34__testmultiplegenomes.RAST.CDS.2332

11. ATP pantothenate 4 phosphotransferase (R_rxn12510), EC 2.7.1.33
   ATP + pnto_R => H+ + ADP + D-4'-Phosphopantothenate  (cytosol)
   Genes: Photobacterium_phosphoreum_S39_bc34__testmultiplegenomes.RAST.CDS.1691

12. 4 Phosphopantothenate L cysteine ligase (R_rxn09177), EC 6.3.2.5
   CTP + L-Cysteine + D-4'-Phosphopantothenate => 2 H+ + Diphosphate + CMP + N-((R)-4-Phosphopantothenoyl)-L-cysteine  (cytosol)
   Genes: Photobacterium_phosphoreum_S39_bc34__testmultiplegenomes.RAST.CDS.1989

13. 4 Phosphopantothenate L cysteine ligase (R_rxn12512), EC 6.3.2.5, 6.3.2.51
   ATP + L-Cysteine + D-4'-Phosphopantothenate => 2 H+ + Diphosphate + AMP + N-((R)-4-Phosphopantothenoyl)-L-cysteine  (cytosol)
   Genes: Photobacterium_phosphoreum_S39_bc34__testmultiplegenomes.RAST.CDS.1989